A KEGG organism pathway
Organism: Saccharothrix syringae (Prokaryotes > Bacteria > Actinomycetota > Saccharothrix)
Projected from a reference pathway through KEGG orthologs, so not all of it need apply to this organism.

## Reaction sequence 1 (genes listed for only part of it)
(1) D-Glucose 1-phosphate => UDP-glucose. UTP + D-Glucose 1-phosphate <=> Diphosphate + UDP-glucose (R00289, EC 2.7.7.9). Catalysed by UTP--glucose-1-phosphate uridylyltransferase: EKG83_03280.
(2) UDP-glucose => Amylose. UDP-glucose + Amylose <=> UDP + Amylose (R00292, EC 2.4.1.11). Catalysed by glycogen synthase: EKG83_40570.
(3) From the substrate of step 1: D-Glucose 1-phosphate => ADP-glucose. ATP + D-Glucose 1-phosphate <=> Diphosphate + ADP-glucose (R00948, EC 2.7.7.27). Catalysed by glucose-1-phosphate adenylyltransferase: glgC (EKG83_04210).
(4) ADP-glucose => Amylose. Reaction R02421. No gene is listed for this step.
(5) Amylose <=> Starch (R02110, EC 2.4.1.18). Catalysed by 1,4-alpha-glucan branching enzyme: glgB (EKG83_05570), glgB (EKG83_29375), glgB (EKG83_33715), glgB (EKG83_40675); 1,4-alpha-glucan branching enzyme: EKG83_40565.

## Reaction sequence 2 (genes listed for only part of it)
(1) D-Glucose 1-phosphate => ADP-glucose. Reaction R00948 (glgC), as in step 3 of reaction sequence 1.
(2) ADP-glucose => Amylose. Reaction R02421. No gene is listed for this step.
(3) Amylose => Starch. Reaction R02110 (glgB, EKG83_40565), as in step 5 of reaction sequence 1.
(4) Starch => Maltodextrin. Starch + n H2O <=> (n+1) Maltodextrin (R11261, EC 3.2.1.68). Catalysed by isoamylase: EKG83_05660, EKG83_29350, glgX (EKG83_33675), glgX (EKG83_35285), glgX (EKG83_40635).
(5) Maltodextrin <=> 1-alpha-D-[(1->4)-alpha-D-Glucosyl](n-1)-alpha-D-glucopyranoside (R01824, EC 5.4.99.15). Catalysed by (1->4)-alpha-D-glucan 1-alpha-D-glucosylmutase: treY (EKG83_35280).
(6) 1-alpha-D-[(1->4)-alpha-D-Glucosyl](n-1)-alpha-D-glucopyranoside => alpha,alpha-Trehalose. 1-alpha-D-[(1->4)-alpha-D-Glucosyl](n-1)-alpha-D-glucopyranoside + H2O <=> alpha,alpha-Trehalose + Maltodextrin (R11256, EC 3.2.1.141). Catalysed by maltooligosyltrehalose trehalohydrolase: treZ (EKG83_35275).

## Further reactions
  Starch => D-Glucose 1-phosphate. Starch + Orthophosphate <=> Amylose + D-Glucose 1-phosphate (R02111, EC 2.4.1.1). Catalysed by glycogen phosphorylase: EKG83_40655; 4-alpha-glucanotransferase: malQ (EKG83_35295).
  D-Glucose => D-Glucose 6-phosphate. ATP + D-Glucose <=> ADP + D-Glucose 6-phosphate (R00299, EC 2.7.1.2). Catalysed by glucokinase: EKG83_08085, EKG83_41385, EKG83_45695, EKG83_46040.
  D-Glucose 6-phosphate <=> D-Fructose 6-phosphate (R00771, EC 5.3.1.9). Catalysed by glucose-6-phosphate isomerase: EKG83_35670.
  UDP-glucose + D-Glucose 6-phosphate => alpha,alpha'-Trehalose 6-phosphate. UDP-glucose + alpha-D-Glucose 6-phosphate <=> UDP + alpha,alpha'-Trehalose 6-phosphate (R02737, EC 2.4.1.15). Catalysed by trehalose 6-phosphate synthase: EKG83_01970.
  alpha,alpha-Trehalose => alpha,alpha'-Trehalose 6-phosphate. alpha,alpha-Trehalose + Protein N(pi)-phospho-L-histidine <=> alpha,alpha'-Trehalose 6-phosphate + Protein histidine (R02780, EC 2.7.1.201). Catalysed by sugar PTS system EIIA component: EKG83_36000.
  D-Glucose 1-phosphate + ADP-glucose => alpha-Maltose 1-phosphate. ADP-glucose + D-Glucose 1-phosphate <=> ADP + alpha-Maltose 1-phosphate (R11530, EC 2.4.1.342). Catalysed by alpha-maltose-1-phosphate synthase: glgA (EKG83_04205).
  alpha-Maltose 1-phosphate => Amylose. alpha-Maltose 1-phosphate + Amylose(n) <=> Orthophosphate + Amylose(n+2) (R09994, EC 2.4.99.16). Catalysed by starch synthase (maltosyl-transferring): EKG83_05585, EKG83_29390, EKG83_33700, EKG83_40660.
  Cellulose => Cellobiose. Cellulose + H2O <=> Cellulose + Cellobiose (R02886, EC 3.2.1.91). Catalysed by cellulose 1,4-beta-cellobiosidase: EKG83_10350, EKG83_10800, EKG83_34380.
  Cellobiose => D-Glucose. Cellobiose + H2O <=> 2 D-Glucose (R00306, EC 3.2.1.21). Catalysed by beta-glucosidase: EKG83_07040, EKG83_11040, EKG83_27365, EKG83_27385, EKG83_28705, EKG83_29505, EKG83_32135, EKG83_32415, EKG83_34470, EKG83_34485, EKG83_41340; beta-glucosidase: EKG83_00175, EKG83_11075, EKG83_11680, EKG83_33500, EKG83_38240.
  6-Phospho-beta-D-glucosyl-(1,4)-D-glucose => D-Glucose 6-phosphate + D-Glucose. 6-Phospho-beta-D-glucosyl-(1,4)-D-glucose + H2O <=> D-Glucose + D-Glucose 6-phosphate (R00839, EC 3.2.1.86). Catalysed by 6-phospho-beta-glucosidase: EKG83_02040, EKG83_08490.
  Cellulose => Cellodextrin. Cellulose + H2O <=> Cellulose + Cellodextrin (R11307, EC 3.2.1.4). Catalysed by endoglucanase: EKG83_10755, EKG83_18505, EKG83_21690, EKG83_24680, EKG83_29090, EKG83_29740, EKG83_29940, EKG83_32455, EKG83_34480, EKG83_34490, EKG83_36265, EKG83_36705, EKG83_42430.
  Cellodextrin => Cellobiose + D-Glucose. Cellodextrin + (n-2) H2O <=> (n-2) D-Glucose + Cellobiose (R02887, EC 3.2.1.21). Catalysed by beta-glucosidase: EKG83_07040, EKG83_11040, EKG83_27365, EKG83_27385, EKG83_28705, EKG83_29505, EKG83_32135, EKG83_32415, EKG83_34470, EKG83_34485, EKG83_41340; beta-glucosidase: EKG83_00175, EKG83_11075, EKG83_11680, EKG83_33500, EKG83_38240.
  Cellodextrin <=> Cellobiose (R11308, EC 3.2.1.4, 3.2.1.91). Catalysed by endoglucanase: EKG83_10755, EKG83_18505, EKG83_21690, EKG83_24680, EKG83_29090, EKG83_29740, EKG83_29940, EKG83_32455, EKG83_34480, EKG83_34490, EKG83_36265, EKG83_36705, EKG83_42430; cellulose 1,4-beta-cellobiosidase: EKG83_10350, EKG83_10800, EKG83_34380.
  Starch => D-Glucose. Starch + H2O <=> D-Glucose + Starch (R01790, EC 3.2.1.3). Catalysed by glucoamylase: EKG83_45370.
  Starch <=> Dextrin + Maltose (R02112, EC 3.2.1.1, 3.2.1.133). Catalysed by alpha-amylase: EKG83_06580; cyclomaltodextrinase / maltogenic alpha-amylase / neopullulanase: EKG83_02215; maltose alpha-D-glucosyltransferase / alpha-amylase: treS (EKG83_05580), treS (EKG83_29385), treS (EKG83_33705), treS (EKG83_40665).
  Maltose => D-Glucose. Maltose + H2O <=> 2 D-Glucose (R00028, EC 3.2.1.20). Catalysed by alpha-glucosidase: EKG83_06585, EKG83_06610, EKG83_36470.
  Maltose <=> alpha,alpha-Trehalose (R01557, EC 5.4.99.16). Catalysed by maltose alpha-D-glucosyltransferase / alpha-amylase: treS.
  Maltose => Maltose 6'-phosphate. Protein N(pi)-phospho-L-histidine + Maltose <=> Protein histidine + Maltose 6'-phosphate (R04111, EC 2.7.1.208). Catalysed by sugar PTS system EIIA component: EKG83_36000.
  Maltose => D-Glucose + Amylose. Amylose + n D-Glucose <=> n Maltose (R05196, EC 2.4.1.25). Catalysed by 4-alpha-glucanotransferase: malQ.
  Maltose => alpha-Maltose 1-phosphate. ATP + Maltose <=> ADP + alpha-Maltose 1-phosphate (R09945, EC 2.7.1.175). Catalysed by maltokinase: EKG83_05575, EKG83_29380, EKG83_33710, EKG83_40670.
  Dextrin => D-Glucose. Dextrin + H2O <=> D-Glucose + Dextrin (R01791, EC 3.2.1.10, 3.2.1.3). Catalysed by glucoamylase: EKG83_45370; oligo-1,6-glucosidase: EKG83_28585, EKG83_31830.
  Cyclomaltodextrin => Maltodextrin. Cyclomaltodextrin + H2O <=> Maltodextrin (R03122, EC 3.2.1.54). Catalysed by cyclomaltodextrinase / maltogenic alpha-amylase / neopullulanase: EKG83_02215.
  Maltodextrin => Maltose. Maltodextrin + H2O <=> Maltose (R11262, EC 3.2.1.1, 3.2.1.133). Catalysed by alpha-amylase: EKG83_06580; cyclomaltodextrinase / maltogenic alpha-amylase / neopullulanase: EKG83_02215; maltose alpha-D-glucosyltransferase / alpha-amylase: treS.
  Sucrose => D-Glucose + D-Fructose. Sucrose + H2O <=> D-Fructose + D-Glucose (R00801, EC 3.2.1.10, 3.2.1.20). Catalysed by oligo-1,6-glucosidase: EKG83_28585, EKG83_31830; alpha-glucosidase: EKG83_06585, EKG83_06610, EKG83_36470.
  D-Fructose => D-Fructose 6-phosphate. ATP + D-Fructose <=> ADP + D-Fructose 6-phosphate (R00760, EC 2.7.1.4). Catalysed by fructokinase: EKG83_02735.
  Isomaltose => D-Glucose. Isomaltose + H2O <=> alpha-D-Glucose + D-Glucose (R01718, EC 3.2.1.10). Catalysed by oligo-1,6-glucosidase: EKG83_28585, EKG83_31830.
  beta-D-Glucoside => D-Glucose. beta-D-Glucoside + H2O <=> D-Glucose + ROH (R03527, EC 3.2.1.21). Catalysed by beta-glucosidase: EKG83_07040, EKG83_11040, EKG83_27365, EKG83_27385, EKG83_28705, EKG83_29505, EKG83_32135, EKG83_32415, EKG83_34470, EKG83_34485, EKG83_41340; beta-glucosidase: EKG83_00175, EKG83_11075, EKG83_11680, EKG83_33500, EKG83_38240.

## Compounds on the reference map, across all species
UDP-glucose; D-Glucose; D-Fructose 6-phosphate; Sucrose; D-Glucose 6-phosphate; D-Fructose; D-Glucose 1-phosphate; Cellobiose; Maltose; Isomaltose; Starch; Dextran; GDP-glucose; ADP-glucose; CDP-glucose; beta-D-Glucose 1-phosphate; alpha,alpha'-Trehalose 6-phosphate; Amylose; Dextrin; Cellulose; beta-D-Glucoside; 1,3-beta-D-Glucan; Cyclomaltodextrin; alpha,alpha-Trehalose; alpha-D-Glucose 1,6-bisphosphate; Levanbiose; Cellodextrin; Maltodextrin; Sucrose 6'-phosphate; Maltose 6'-phosphate; (2,1-beta-D-Fructosyl)n; 6-Phospho-beta-D-glucosyl-(1,4)-D-glucose; 3-Ketosucrose; Levan; 1-alpha-D-[(1->4)-alpha-D-Glucosyl](n-1)-alpha-D-glucopyranoside; Sucrose 6-phosphate; alpha-Maltose 1-phosphate

This pathway is Starch and sucrose metabolism - Saccharothrix syringae.
KEGG pathway ssyi00500
Class: Metabolism > Carbohydrate metabolism

## Modules complete in this genome
  Glycogen biosynthesis, glucose-1P => glycogen/starch (M00854)

## Related pathways
  Glycolysis / Gluconeogenesis; Mycolic acid biosynthesis; Amino sugar and nucleotide sugar metabolism
